Organism: Schrenkiella parvula
Source: MapMan bin assignment (PLAZA 5.0)

Genes assigned to this bin (4):
Sp3g01240, Sp7g32130, Sp1g27050, Sp6g28520

MapMan bin: RNA biosynthesis > RNA polymerase II-dependent transcription > transcription co-activation > TFIId complex > component TAF8
Identifier: 15.3.4.2.6
Parent bin: RNA biosynthesis > RNA polymerase II-dependent transcription > transcription co-activation > TFIId complex
